A KEGG organism pathway
Organism: Affinundibacterium cyanobacteriorum (Prokaryotes > Bacteria > Betaproteobacteria > Affinundibacterium)
Genes are placed on KEGG's reference pathway by orthology. The organism may not use every step.
Only part of this genome's gene assignments is listed here.

[Reactions]
- Malonyl-CoA + Acyl-carrier protein => Malonyl-[acyl-carrier protein]. Malonyl-CoA + Acyl-carrier protein <=> CoA + Malonyl-[acyl-carrier protein] (R01626, EC 2.3.1.39). Catalysed by [acyl-carrier-protein] S-malonyltransferase: fabD (RF679_09010).
- Apo-[acyl-carrier protein] => Acyl-carrier protein. CoA + Apo-[acyl-carrier protein] <=> Adenosine 3',5'-bisphosphate + Acyl-carrier protein (R01625, EC 2.7.8.7). Catalysed by holo-[acyl-carrier protein] synthase: acpS (RF679_10680).

Name of this pathway: Mycolic acid biosynthesis - Affinundibacterium cyanobacteriorum
KEGG pathway ucy00074
Class: Metabolism > Lipid metabolism
